Valine, leucine and isoleucine degradation - Metabacillus endolithicus
KEGG pathway menl00280
Organism: Metabacillus endolithicus (Prokaryotes > Bacteria > Bacilli > Metabacillus)
Genes are placed on KEGG's reference pathway by orthology. The organism may not use every step.
Class: Metabolism > Amino acid metabolism

## Leucine degradation, leucine => acetoacetate + acetyl-CoA (module M00036, partly present)
Step 1: L-Leucine <=> 4-Methyl-2-oxopentanoate. L-Leucine + 2-Oxoglutarate <=> 4-Methyl-2-oxopentanoate + L-Glutamate (R01090, EC 2.6.1.42). Catalysed by branched-chain amino acid aminotransferase: ilvE (MVE64_06645), MVE64_02965.
Step 2: 4-Methyl-2-oxopentanoate + Enzyme N6-(lipoyl)lysine => [Dihydrolipoyllysine-residue (2-methylpropanoyl)transferase] S-(3-methylbutanoyl)dihydrolipoyllysine. 4-Methyl-2-oxopentanoate + Thiamin diphosphate <=> 3-Methyl-1-hydroxybutyl-ThPP + CO2 (R07601, EC 1.2.4.4). Catalysed by 2-oxoisovalerate dehydrogenase E1 component subunit alpha: MVE64_04860; 2-oxoisovalerate dehydrogenase E1 component subunit beta: MVE64_04855. Then: 3-Methyl-1-hydroxybutyl-ThPP + Enzyme N6-(lipoyl)lysine <=> [Dihydrolipoyllysine-residue (2-methylpropanoyl)transferase] S-(3-methylbutanoyl)dihydrolipoyllysine + Thiamin diphosphate (R07602, EC 1.2.4.4). Catalysed by 2-oxoisovalerate dehydrogenase E1 component subunit alpha: MVE64_04860; 2-oxoisovalerate dehydrogenase E1 component subunit beta: MVE64_04855.
Step 3: [Dihydrolipoyllysine-residue (2-methylpropanoyl)transferase] S-(3-methylbutanoyl)dihydrolipoyllysine => 3-Methylbutanoyl-CoA + Enzyme N6-(dihydrolipoyl)lysine. 3-Methylbutanoyl-CoA + Enzyme N6-(dihydrolipoyl)lysine <=> CoA + [Dihydrolipoyllysine-residue (2-methylpropanoyl)transferase] S-(3-methylbutanoyl)dihydrolipoyllysine (R04097, EC 2.3.1.168). Catalysed by 2-oxoisovalerate dehydrogenase E2 component (dihydrolipoyl transacylase): MVE64_04850.
Step 4: Enzyme N6-(dihydrolipoyl)lysine => Enzyme N6-(lipoyl)lysine. Enzyme N6-(dihydrolipoyl)lysine + NAD+ <=> Enzyme N6-(lipoyl)lysine + NADH + H+ (R07618, EC 1.8.1.4). Catalysed by dihydrolipoyl dehydrogenase: lpdA (MVE64_04865), lpdA (MVE64_22720).
Step 5: From the product of step 3: 3-Methylbutanoyl-CoA => 3-Methylcrotonyl-CoA. 3-Methylbutanoyl-CoA + FAD <=> 3-Methylcrotonyl-CoA + FADH2 (R04095, EC 1.3.8.7). Catalysed by acyl-CoA dehydrogenase: MVE64_22115, MVE64_02685.
Step 6: 3-Methylcrotonyl-CoA => 3-Methylglutaconyl-CoA. Reaction R04138. No gene is listed for this step.
Step 7: 3-Methylglutaconyl-CoA <=> (S)-3-Hydroxy-3-methylglutaryl-CoA. Reaction R02085. No gene is listed for this step.
Step 8: (S)-3-Hydroxy-3-methylglutaryl-CoA => Acetoacetate. (S)-3-Hydroxy-3-methylglutaryl-CoA <=> Acetyl-CoA + Acetoacetate (R01360, EC 4.1.3.4). Catalysed by hydroxymethylglutaryl-CoA lyase: MVE64_02475.

## Propanoyl-CoA metabolism, propanoyl-CoA => succinyl-CoA (module M00741, partly present)
Step 1: Propanoyl-CoA => (S)-Methylmalonyl-CoA. Reaction R01859. No gene is listed for this step.
Step 2: (S)-Methylmalonyl-CoA <=> (R)-Methylmalonyl-CoA. (R)-Methylmalonyl-CoA <=> (S)-Methylmalonyl-CoA (R02765, EC 5.1.99.1). Catalysed by methylmalonyl-CoA/ethylmalonyl-CoA epimerase: mce (MVE64_04795).
Step 3: (R)-Methylmalonyl-CoA <=> Succinyl-CoA (R00833, EC 5.4.99.2). Catalysed by methylmalonyl-CoA mutase: scpA (MVE64_04840), MVE64_04845.

## Further reactions
L-Leucine <=> 4-Methyl-2-oxopentanoate. L-Leucine + H2O + NAD+ <=> 4-Methyl-2-oxopentanoate + Ammonia + NADH + H+ (R01088, EC 1.4.1.9). Catalysed by leucine dehydrogenase: bcd (MVE64_04875).
3-Methyl-2-oxobutanoic acid + Thiamin diphosphate => 2-Methyl-1-hydroxypropyl-ThPP. 3-Methyl-2-oxobutanoic acid + Thiamin diphosphate <=> 2-Methyl-1-hydroxypropyl-ThPP + CO2 (R07599, EC 1.2.4.4). Catalysed by 2-oxoisovalerate dehydrogenase E1 component subunit alpha: MVE64_04860; 2-oxoisovalerate dehydrogenase E1 component subunit beta: MVE64_04855.
2-Methyl-1-hydroxypropyl-ThPP + Enzyme N6-(lipoyl)lysine <=> [Dihydrolipoyllysine-residue (2-methylpropanoyl)transferase] S-(2-methylpropanoyl)dihydrolipoyllysine + Thiamin diphosphate (R07600, EC 1.2.4.4). Catalysed by 2-oxoisovalerate dehydrogenase E1 component subunit alpha: MVE64_04860; 2-oxoisovalerate dehydrogenase E1 component subunit beta: MVE64_04855.
(S)-3-Methyl-2-oxopentanoic acid + Thiamin diphosphate => 2-Methyl-1-hydroxybutyl-ThPP. (S)-3-Methyl-2-oxopentanoic acid + Thiamin diphosphate <=> 2-Methyl-1-hydroxybutyl-ThPP + CO2 (R07603, EC 1.2.4.4). Catalysed by 2-oxoisovalerate dehydrogenase E1 component subunit alpha: MVE64_04860; 2-oxoisovalerate dehydrogenase E1 component subunit beta: MVE64_04855.
Enzyme N6-(lipoyl)lysine + 2-Methyl-1-hydroxybutyl-ThPP => [Dihydrolipoyllysine-residue (2-methylpropanoyl)transferase] S-(2-methylbutanoyl)dihydrolipoyllysine + Thiamin diphosphate. 2-Methyl-1-hydroxybutyl-ThPP + Enzyme N6-(lipoyl)lysine <=> [Dihydrolipoyllysine-residue (2-methylpropanoyl)transferase] S-(2-methylbutanoyl)dihydrolipoyllysine + Thiamin diphosphate (R07604, EC 1.2.4.4). Catalysed by 2-oxoisovalerate dehydrogenase E1 component subunit alpha: MVE64_04860; 2-oxoisovalerate dehydrogenase E1 component subunit beta: MVE64_04855.
[Dihydrolipoyllysine-residue (2-methylpropanoyl)transferase] S-(2-methylbutanoyl)dihydrolipoyllysine => (S)-2-Methylbutanoyl-CoA + Enzyme N6-(dihydrolipoyl)lysine. (S)-2-Methylbutanoyl-CoA + Enzyme N6-(dihydrolipoyl)lysine <=> CoA + [Dihydrolipoyllysine-residue (2-methylpropanoyl)transferase] S-(2-methylbutanoyl)dihydrolipoyllysine (R03174, EC 2.3.1.168). Catalysed by 2-oxoisovalerate dehydrogenase E2 component (dihydrolipoyl transacylase): MVE64_04850.
(S)-2-Methylbutanoyl-CoA => 2-Methylbut-2-enoyl-CoA. (S)-2-Methylbutanoyl-CoA + Acceptor <=> 2-Methylbut-2-enoyl-CoA + Reduced acceptor (R03172, EC 1.3.8.7). Catalysed by acyl-CoA dehydrogenase: MVE64_22115, MVE64_02685.
2-Methylacetoacetyl-CoA => Propanoyl-CoA + Acetyl-CoA. Propanoyl-CoA + Acetyl-CoA <=> CoA + 2-Methylacetoacetyl-CoA (R00927, EC 2.3.1.16). Catalysed by acetyl-CoA acyltransferase: MVE64_08965.
Acetyl-CoA <=> Acetoacetyl-CoA. 2 Acetyl-CoA <=> CoA + Acetoacetyl-CoA (R00238, EC 2.3.1.16, 2.3.1.9). Catalysed by acetyl-CoA C-acetyltransferase: MVE64_12380, MVE64_17665, MVE64_19770, MVE64_02700; acetyl-CoA acyltransferase: MVE64_08965.
[Dihydrolipoyllysine-residue (2-methylpropanoyl)transferase] S-(2-methylpropanoyl)dihydrolipoyllysine => 2-Methylpropanoyl-CoA + Enzyme N6-(dihydrolipoyl)lysine. 2-Methylpropanoyl-CoA + Enzyme N6-(dihydrolipoyl)lysine <=> CoA + [Dihydrolipoyllysine-residue (2-methylpropanoyl)transferase] S-(2-methylpropanoyl)dihydrolipoyllysine (R02662, EC 2.3.1.168). Catalysed by 2-oxoisovalerate dehydrogenase E2 component (dihydrolipoyl transacylase): MVE64_04850.
2-Methylpropanoyl-CoA => 2-Methylprop-2-enoyl-CoA. 2-Methylpropanoyl-CoA + Acceptor <=> 2-Methylprop-2-enoyl-CoA + Reduced acceptor (R02661, EC 1.3.8.7). Catalysed by acyl-CoA dehydrogenase: MVE64_22115, MVE64_02685.
(S)-Methylmalonate semialdehyde => Methylmalonate. (S)-Methylmalonate semialdehyde + NAD+ + H2O <=> Methylmalonate + NADH + H+ (R03869, EC 1.2.1.3). Catalysed by aldehyde dehydrogenase (NAD+): MVE64_09395, MVE64_18505, MVE64_19810.
Acetoacetate <=> Acetoacetyl-CoA. Succinyl-CoA + Acetoacetate <=> Succinate + Acetoacetyl-CoA (R00410, EC 2.8.3.5). Catalysed by 3-oxoacid CoA-transferase subunit A: MVE64_19775; 3-oxoacid CoA-transferase subunit B: MVE64_19780.
L-Valine <=> 3-Methyl-2-oxobutanoic acid. L-Valine + 2-Oxoglutarate <=> 3-Methyl-2-oxobutanoic acid + L-Glutamate (R01214, EC 2.6.1.42). Catalysed by branched-chain amino acid aminotransferase: ilvE, MVE64_02965.
L-Valine <=> 3-Methyl-2-oxobutanoic acid. L-Valine + H2O + NAD+ <=> 3-Methyl-2-oxobutanoic acid + Ammonia + NADH + H+ (R01434, EC 1.4.1.9). Catalysed by leucine dehydrogenase: bcd.
2-Methyl-3-oxopropanoate => Propanoyl-CoA. 2-Methyl-3-oxopropanoate + CoA + NAD+ <=> Propanoyl-CoA + CO2 + NADH + H+ (R00922, EC 1.2.1.27). Catalysed by malonate-semialdehyde dehydrogenase (acetylating) / methylmalonate-semialdehyde dehydrogenase: MVE64_15320, MVE64_18950.
L-Isoleucine <=> (S)-3-Methyl-2-oxopentanoic acid. L-Isoleucine + 2-Oxoglutarate <=> (S)-3-Methyl-2-oxopentanoic acid + L-Glutamate (R02199, EC 2.6.1.42). Catalysed by branched-chain amino acid aminotransferase: ilvE, MVE64_02965.
